EMBL GEMs Altererythrobacter atlanticus 26DY36, a genome-scale metabolic model of Altererythrobacter atlanticus 26DY36: subsystems with one or two reactions
The model file names no subsystems; reactions are grouped by the subsystem or pathway that their identifiers have in BiGG, VMH, KEGG or MetaCyc, so a group may be only a fragment of its pathway.

1. 3-oxoadipyl-CoA thiolase, EC 2.3.1.174
   CoA + 3-Oxoadipyl-CoA -> Acetyl-CoA + Succinyl-CoA  (cytosol)
   Genes: WP_046903599.1
Subsystem: Benzoate degradation

1. Phosphoacetylglucosamine mutase, EC 5.4.2.3
   N-Acetyl-D-glucosamine 6-phosphate <-> N-Acetyl-D-glucosamine 1-phosphate  (cytosol)
Subsystem: Aminosugars metabolism

1. Acetolactate decarboxylase, EC 4.1.1.5
   (S)-2-Acetolactate + H+ -> CO2 + R Acetoin  (cytosol)
Subsystem: Carbohydrate Metabolism

1. Acyl-CoA dehydrogenase (butanoyl-CoA), EC 1.3.99.2
   Crotonoyl-CoA + H+ + NADH -> Butanoyl-CoA + NAD+  (cytosol)
   Genes: WP_046904427.1 or WP_046905329.1
2. Acyl-CoA dehydrogenase (hexanoyl-CoA), EC 1.3.1.44
   H+ + Trans-Hex-2-enoyl-CoA + NADH -> Hexanoyl-CoA (n-C6:0CoA) + NAD+  (cytosol)
   Genes: WP_046904427.1
Subsystem: Fatty Acid Degradation

1. Acylphosphatase (2), EC 3.6.1.7
   Acetyl phosphate + H2O -> Acetate + H+ + Phosphate  (cytosol)
   Genes: WP_046902885.1
Subsystem: Pyruvate Met

1. Adenylate kinase (d form)
   DAMP + DATP <-> 2 DADP  (cytosol)
   Genes: WP_046902266.1
2. Sulfate adenylyltransferase, EC 2.7.7.4
   ATP + H+ + Sulfate -> Adenosine 5'-phosphosulfate + Diphosphate  (cytosol)
   Genes: WP_046904424.1 and WP_046904425.1
Subsystem: Nucleotides

1. 4 amino 5 hydroxymethyl 2 methylpyrimidine synthetase
   5-amino-1-(5-phospho-D-ribosyl)imidazole + H2O -> 4-Amino-5-hydroxymethyl-2-methylpyrimidine + Glycolaldehyde + 0.5 O2 + Phosphate  (cytosol)
   Genes: WP_046904458.1
Subsystem: Coenzymes and prosthetic groups

1. Phosphoribosylaminoimidazole carboxylase  ATP dependent
   5-amino-1-(5-phospho-D-ribosyl)imidazole + ATP + CO2 + H2O -> 5-amino-1-(5-phospho-D-ribosyl)imidazole-4-carboxylate + ADP + 2 H+ + Phosphate  (cytosol)
   Genes: WP_046903976.1 and WP_046903977.1
Subsystem: Purine metabolism (De novo)

1. Phosphoribosylaminoimidazole carboxylase, EC 4.1.1.21
   5-amino-1-(5-phospho-D-ribosyl)imidazole + CO2 <-> 5-amino-1-(5-phospho-D-ribosyl)imidazole-4-carboxylate + H+  (cytosol)
   Genes: WP_046903976.1 and WP_046903977.1
Subsystem: IMP Biosynthesis

1. Alcohol dehydrogenase  glycerol  NADP, EC 1.1.1.72
   D-Glyceraldehyde + H+ + NADPH -> Glycerol + NADP+  (cytosol)
   Genes: WP_046903944.1
2. D-Glyceraldehyde dehydrogenase, EC 1.2.1.3
   D-Glyceraldehyde + H2O + NAD+ -> (R)-Glycerate + 2 H+ + NADH  (cytosol)
   Genes: WP_046905060.1 or WP_046905321.1
Subsystem: Glycerolipid metabolism

1. Alcohol dehydrogenase Propanal, EC 1.1.1.202
   H+ + NADH + Propanal <-> NAD+ + 1-Propanol  (cytosol)
2. Methylmalonate-semialdehyde dehydrogenase (propanol), EC 1.2.1.87
   CoA + NAD+ + Propanal <-> H+ + NADH + Propanoyl-CoA  (cytosol)
Subsystem: 1 2 Propanediol Catabolism

1. Aldehyde dehydrogenase  formaldehyde  NAD, EC 1.2.1.46
   Formaldehyde + H2O + NAD+ -> Formate + 2 H+ + NADH  (cytosol)
   Genes: WP_046905060.1 or WP_046905321.1
Subsystem: Redox Metabolism

1. Aminoacetaldehyde oxidation
   Aminoacetaldehyde + H2O + NAD+ -> Glycine + 2 H+ + NADH  (cytosol)
2. Adenosine 5'-phosphosulfate reductase;, EC 1.8.4.10
   Adenosine 5'-phosphosulfate + Reduced thioredoxin -> AMP + 2 H+ + Sulfite + Oxidized thioredoxin  (cytosol)
   Genes: WP_046903200.1
Subsystem: Sulfur metabolism

1. S-adenosylmethione:2-demthylmenaquinone methyltransferase (menaquinone 8)
   2-Demethylmenaquinone 8 + S-Adenosyl-L-methionine + H+ -> S-Adenosyl-L-homocysteine + Menaquinol 8  (cytosol)
   Genes: WP_046904112.1
Subsystem: Ubiquinone Biosynthesis

1. Betaine-aldehyde dehydrogenase, EC 1.2.1.8
   Betaine aldehyde + H2O + NAD+ -> Glycine betaine + 2 H+ + NADH  (cytosol)
   Genes: WP_046904067.1 or WP_046904356.1
2. Glycine-cleavage complex, EC 1.4.4.2
   Glycine + H+ + Lipoylprotein -> CO2 + S Aminomethyldihydrolipoylprotein  (cytosol)
   Genes: (WP_046904303.1 and WP_046904304.1) or (WP_046904303.1 and WP_046904304.1 and WP_046904305.1)
Subsystem: Glycine, serine and threonine metabolism

1. Betaine-aldehyde dehydrogenase, EC 1.2.1.8
   Betaine aldehyde + H2O + NADP+ -> Glycine betaine + 2 H+ + NADPH  (cytosol)
   Genes: WP_046904067.1 or WP_046904356.1
2. CHOLINE-SULFATASE-RXN, EC 3.1.6.6
   H2O + Choline sulfate -> Choline + H+ + Sulfate  (cytosol)
   Genes: WP_046903111.1
Subsystem: Alternate Carbon and Nitrogen source, Amines and Polyamines Metabolism

1. Beta-glucosidase, EC 3.2.1.74
   H2O + Cellobiose -> 2 D-Glucose  (cytosol)
   Genes: WP_082348078.1
Subsystem: Starch and sucrose metabolism

1. Cellobiose phosphorylase, EC 2.4.1.20
   Phosphate + Cellobiose <-> D-Glucose 1-phosphate + D-Glucose  (cytosol)
   Genes: WP_053833689.1
Subsystem: Cellulose Metabolism

1. Choline dehydrogenase, EC 1.1.1.1
   Choline + NAD+ -> Betaine aldehyde + H+ + NADH  (cytosol)
   Genes: WP_046903018.1 or WP_046904175.1 or WP_046904176.1
2. G glutamyltransferase, EC 2.3.2.2
   L-Alanine + Reduced glutathione -> Cys-Gly + 5 L Glutamyl L alanine  (cytosol)
Subsystem: Other Amino Acid Metabolism

1. Deoxyadenosine kinase, EC 2.7.1.76
   ATP + Deoxyadenosine -> ADP + DAMP + H+  (cytosol)
Subsystem: Purine metabolism

1. DCTP deaminase, EC 3.5.4.13
   CTP + H+ + H2O -> Ammonium + UTP  (cytosol)
   Genes: WP_046904168.1
2. Uridine kinase (ITP:Uridine), EC 2.7.1.48
   ITP + Uridine -> H+ + IDP + UMP  (cytosol)
Subsystem: Pyrimidine metabolism

1. Dihydroneopterin aldolase
   Dihydroneopterin -> Glycolaldehyde + 2 Amino 4 hydroxy 6 hydroxymethyl 7 8 dihydropteridine  (cytosol)
   Genes: WP_046905197.1
2. Dihydropteroate synthase
   4-Aminobenzoate + 2 Amino 4 hydroxy 6 hydroxymethyl 7 8 dihydropteridine -> Dihydropteroate + H2O  (cytosol)
   Genes: WP_046902934.1
Subsystem: Folate biosynthesis

1. DHORD3, EC 1.3.3.1
   (S)-Dihydroorotate + Menaquinone 6 <-> Orotate + Menaquinol 6  (cytosol)
   Genes: WP_046903887.1
Subsystem: UTP/CTP de novo Synthesis

1. GTP cyclohydrolase II
   GTP + 3 H2O -> Formate + 2 H+ + Diphosphate + 2 5 Diamino 6 hydroxy 4 5 phosphoribosylamino pyrimidine  (cytosol)
   Genes: WP_082348095.1
2. Diaminohydroxyphosphoribosylaminopyrimidine deaminase
   H+ + H2O + 2 5 Diamino 6 hydroxy 4 5 phosphoribosylamino pyrimidine -> 5-Amino-6-(5'-phosphoribosylamino)uracil + Ammonium  (cytosol)
   Genes: WP_082348017.1
Subsystem: Riboflavin metabolism

1. 6,7-dihydropteridine reductase, EC 1.5.1.34
   H+ + NADH + 6,7-Dihydrobiopterin -> NAD+ + Tetrahydrobiopterin  (cytosol)
Subsystem: Tetrahydrobiopterin

1. Fatty acid  CoA ligase  hexadecanoate, EC 6.2.1.3
   ATP + CoA + Hexadecanoate (n-C16:0) -> AMP + Palmitoyl-CoA (n-C16:0CoA) + Diphosphate  (cytosol)
   Genes: WP_046903889.1 or WP_046904319.1
2. Fatty-acid--CoA ligase (octanoate), EC 6.2.1.3
   ATP + CoA + Octanoate (n-C8:0) -> AMP + Octanoyl-CoA (n-C8:0CoA) + Diphosphate  (cytosol)
   Genes: WP_046904319.1
Subsystem: Fatty acid activation

1. D Fructose 1 phosphate D glyceraldehyde 3 phosphate lyase, EC 4.1.2.13
   D-Fructose 1-phosphate <-> Dihydroxyacetone phosphate + D-Glyceraldehyde  (cytosol)
   Genes: WP_046904434.1
2. Mannose 1 phosphate guanylyltransferase, EC 2.7.7.13
   GTP + H+ + D-Mannose 1-phosphate -> GDP-D-mannose + Diphosphate  (cytosol)
   Genes: WP_046904770.1
Subsystem: Fructose and mannose metabolism

1. FMN dependent monooxygenase  hexanesulfonate
   O2 + Flavin mononucleotide reduced + Hexanesulfonate -> FMN + H+ + H2O + Sulfite + Hexanal  (cytosol)
2. FMN dependent monooxygenase  taurine
   O2 + Taurine + Flavin mononucleotide reduced -> FMN + H+ + H2O + Sulfite + Aminoacetaldehyde  (cytosol)
Subsystem: Phosphate and sulfur

1. Quinon:iron(III) oxidoreductase
   2 Fe3+ [extracellular space] + Ubiquinol [cytosol] -> 2 Fe2+ [extracellular space] + 2 H+ [extracellular space] + Ubiquinone [cytosol]
2. NADH dehydrogenase
   3 H+ [cytosol] + NADH [cytosol] + Ubiquinone [cytosol] -> NAD+ [cytosol] + 2 H+ [extracellular space] + Ubiquinol [cytosol]
   Genes: WP_046903900.1
Subsystem: Energy Metabolism

1. FRDO, EC 1.18.1.2
   NADP+ + Reduced ferredoxin <-> H+ + NADPH + Oxidized ferredoxin  (cytosol)
   Genes: WP_046902400.1 and WP_046904695.1
Subsystem: Respiratory chain

1. GADktpp, EC 1.1.99.3
   FAD [cytosol] + D-Gluconate [periplasm] <-> FADH2 [cytosol] + 2-Dehydro-D-gluconate [periplasm]
Subsystem: Glycolysis

1. Glycine cleavage complex, EC 2.1.2.10
   5,6,7,8-Tetrahydrofolate + S Aminomethyldihydrolipoylprotein -> 5,10-Methylenetetrahydrofolate + Ammonium + Dihydrolipolprotein  (cytosol)
   Genes: WP_046904336.1
Subsystem: One carbon pool by folate

1. GGLUCT2
   5 L Glutamyl L alanine -> L-Alanine + 5-Oxoproline  (cytosol)
Subsystem: Membrane Metabolism

1. Alpha-glucuronidase, de-branching xylan
   H2O + Xylan (4 backbone units, 1 glcur side chain) <-> D-Glucuronate + Xylotetraose  (cytosol)
   Genes: WP_046903852.1
2. Exo-xylosidase
   3 H2O + Xylotetraose <-> 4 D-Xylose  (cytosol)
   Genes: WP_082348078.1
Subsystem: Xylan Metabolism

1. Glycolate oxidase, EC 1.1.3.15
   Glycolate + O2 -> Glyoxylate + Hydrogen peroxide  (cytosol)
2. Glyoxylate oxidase
   Glyoxylate + H2O + NAD+ -> 2 H+ + NADH + Oxalate  (cytosol)
   Genes: WP_046905060.1 or WP_046905321.1
Subsystem: Glyoxylate and dicarboxylate metabolism

1. Glyoxalase I; Ni-dependent, EC 4.4.1.5
   (R)-S-Lactoylglutathione <-> Reduced glutathione + Methylglyoxal  (cytosol)
   Genes: WP_046903109.1
Subsystem: Calvin cycle/Pentose phosphate pathway

1. Potassium transport out via proton antiport
   Potassium [cytosol] + H+ [extracellular space] -> H+ [cytosol] + Potassium [extracellular space]
   Genes: WP_046902998.1 or WP_046903000.1 or WP_046903001.1 or WP_046903002.1 or WP_046904837.1
Subsystem: Channel-type facilitator

1. 2C-methyl-D-erythritol 2,4 cyclodiphosphate dehydratase
   2-C-methyl-D-erythritol 2,4-cyclodiphosphate + H+ -> 1-hydroxy-2-methyl-2-(E)-butenyl 4-diphosphate + H2O  (cytosol)
   Genes: WP_046903417.1
Subsystem: Polyprenyl Metabolism

1. Ammomnium proton dissociation
   H+ + Ammonia <-> Ammonium  (cytosol)
   Genes: none (spontaneous)
Subsystem: Other

1. Nucleoside-triphosphatase (ATP), EC 3.6.4.9
   ATP + H2O -> ADP + H+ + Phosphate  (cytosol)
   Genes: WP_046902588.1 or WP_046904149.1
2. ATP maintenance requirement, EC 3.6.1.15, 3.6.1.3, 3.6.1.5
   ATP + H2O -> ADP + H+ + Phosphate  (cytosol)
   Genes: none (spontaneous)
Subsystem: Biomass and maintenance functions

1. 5-Oxoproline amidohydrolase (ATP-hydrolysing) (ir), EC 3.5.2.9
   ATP + 2 H2O + 5-Oxoproline -> ADP + L-Glutamate + H+ + Phosphate  (cytosol)
   Genes: WP_046904417.1
Subsystem: Glutathione metabolism

1. Phenylacetic acid transport via outer membrane porin
   Phenylacetic acid [extracellular space] <-> Phenylacetic acid [periplasm]
   Genes: WP_046903839.1
Subsystem: Aromatic Acid Breakdown

1. Pyruvate dehydrogenase (lipoamide), EC 1.2.4.1
   H+ + Pyruvate + Lipoamide -> CO2 + S-Acetyldihydrolipoamide  (cytosol)
   Genes: WP_046902600.1
2. Pyruvate dehydrogenase (dihydrolipoamide) reversible, EC 2.3.1.12
   CoA + S-Acetyldihydrolipoamide <-> Acetyl-CoA + Dihydrolipoamide  (cytosol)
Subsystem: Gluconeogenesis

1. L-Phenylalanine,tetrahydrobiopterin:oxygen oxidoreductase (4-hydroxylating) Phenylalanine, tyrosine and tryptophan biosynthesis EC:1.14.16.1
   O2 + L-Phenylalanine + Tetrahydrobiopterin -> H2O + L-Tyrosine + 6,7-Dihydrobiopterin  (cytosol)
   Genes: WP_046903766.1
Subsystem: Homogentisate Pathway

1. Polyphosphate kinase
   ATP + Diphosphate -> ADP + Inorganic triphosphate  (cytosol)
   Genes: WP_046903707.1 or WP_046904369.1
2. Polyphosphate kinase
   ATP + Phosphate -> ADP + Diphosphate  (cytosol)
   Genes: WP_046903707.1
Subsystem: Respiration

1. Pyridoxine oxidase, EC 1.4.3.5
   O2 + Pyridoxine -> Hydrogen peroxide + Pyridoxal  (cytosol)
   Genes: WP_046903954.1
Subsystem: Vitamin B6 metabolism

1. Pyridoxal oxidase, EC 1.4.3.5
   2 Hydrogen peroxide + Pyridoxamine -> 2 H2O + Ammonium + 0.5 O2 + Pyridoxal  (cytosol)
   Genes: WP_046903954.1
Subsystem: Pyridoxine Metabolism

1. Ribitol transport in via proton symporter
   H+ [extracellular space] + Ribitol [extracellular space] -> H+ [cytosol] + Ribitol [cytosol]
2. Ribitol dehydrogenase, EC 1.1.1.56
   NAD+ + Ribitol <-> H+ + NADH + D-Ribulose  (cytosol)
   Genes: WP_046902213.1
Subsystem: Pentose and glucuronate interconversions

1. SHCHF2
   Fe2+ + Sirohydrochlorin 2 -> 2 H+ + Siroheme  (cytosol)
   Genes: WP_082347765.1
Subsystem: Cofactor Metabolism

1. Serine-pyruvate aminotransferase, EC 2.6.1.51
   Pyruvate + L-Serine <-> L-Alanine + Hydroxypyruvate  (cytosol)
   Genes: WP_046903492.1
Subsystem: Alanine, aspartate and glutamate metabolism

1. Succinyl-coA reductase (NADPH), EC 1.2.1.76
   H+ + NADPH + Succinyl-CoA <-> CoA + NADP+ + Succinic semialdehyde  (cytosol)
   Genes: WP_046903023.1
Subsystem: Oxidoreduction of electron transfer metabolites

1. Hydrogen peroxide reductase (thioredoxin), EC 1.11.1.16
   Hydrogen peroxide + Reduced thioredoxin -> 2 H2O + Oxidized thioredoxin  (cytosol)
   Genes: (WP_046902728.1 and WP_046903783.1) or (WP_046903177.1 and WP_046903783.1)
Subsystem: Cofactor and Prosthetic Group Metabolism

1. Toluene monooxygenase  pWW0, EC 1.14.13, 1.14.13.
   H+ + NADH + O2 + Toluene -> H2O + NAD+ + Benzyl alcohol  (cytosol)
Subsystem: Aromatic Compounds Degradation, Toluene Pathway